A KEGG organism pathway
Organism: Lysinibacillus fusiformis (Prokaryotes > Bacteria > Bacilli > Lysinibacillus)
Projected from a reference pathway through KEGG orthologs, so not all of it need apply to this organism.

## Reaction sequence 1
(1) D-Fructose 6-phosphate + D-Glyceraldehyde 3-phosphate <=> D-Erythrose 4-phosphate + D-Xylulose 5-phosphate (R01067, EC 2.2.1.1). Catalysed by transketolase: HR49_17790.
(2) D-Erythrose 4-phosphate + D-Fructose 6-phosphate <=> Sedoheptulose 7-phosphate + D-Glyceraldehyde 3-phosphate. Sedoheptulose 7-phosphate + D-Glyceraldehyde 3-phosphate <=> D-Erythrose 4-phosphate + D-Fructose 6-phosphate (R08575, EC 2.2.1.2). Catalysed by transaldolase: HR49_21110.
(3) Sedoheptulose 7-phosphate + D-Glyceraldehyde 3-phosphate <=> D-Ribose 5-phosphate + D-Xylulose 5-phosphate (R01641, EC 2.2.1.1). Catalysed by transketolase: HR49_17790.
(4) D-Xylulose 5-phosphate <=> D-Ribulose 5-phosphate. D-Ribulose 5-phosphate <=> D-Xylulose 5-phosphate (R01529, EC 5.1.3.1). Catalysed by ribulose-phosphate 3-epimerase: HR49_18755.
(5) D-Ribulose 5-phosphate <=> D-Ribose 5-phosphate. D-Ribose 5-phosphate <=> D-Ribulose 5-phosphate (R01056, EC 5.3.1.6). Catalysed by ribose 5-phosphate isomerase B: HR49_21015.

## Reaction sequence 2 (genes listed for only part of it)
(1) beta-D-Glucose 6-phosphate => D-Glucono-1,5-lactone 6-phosphate. Reaction R02736 or R10907. No gene is listed for this step.
(2) D-Glucono-1,5-lactone 6-phosphate => 6-Phospho-D-gluconate. Reaction R02035. No gene is listed for this step.
(3) 6-Phospho-D-gluconate => D-Ribulose 5-phosphate. 6-Phospho-D-gluconate + NADP+ <=> D-Ribulose 5-phosphate + CO2 + NADPH + H+ (R01528, EC 1.1.1.44). Catalysed by 6-phosphogluconate dehydrogenase: HR49_00350. Alternatively: 6-Phospho-D-gluconate + NAD+ <=> D-Ribulose 5-phosphate + CO2 + NADH + H+ (R10221, EC 1.1.1.343). Catalysed by 6-phosphogluconate dehydrogenase: HR49_00350.
(4) D-Ribulose 5-phosphate <=> D-Xylulose 5-phosphate. Reaction R01529 (HR49_18755), as in step 4 of reaction sequence 1.
(5) From the product of step 3: D-Ribulose 5-phosphate <=> D-Ribose 5-phosphate. Reaction R01056 (HR49_21015), as in step 5 of reaction sequence 1.
(6) D-Ribose 5-phosphate + D-Xylulose 5-phosphate <=> Sedoheptulose 7-phosphate + D-Glyceraldehyde 3-phosphate. Reaction R01641 (HR49_17790), as in step 3 of reaction sequence 1.
(7) Sedoheptulose 7-phosphate + D-Glyceraldehyde 3-phosphate <=> D-Erythrose 4-phosphate + D-Fructose 6-phosphate. Reaction R08575 (HR49_21110), as in step 2 of reaction sequence 1.
(8) D-Erythrose 4-phosphate + D-Xylulose 5-phosphate <=> D-Fructose 6-phosphate + D-Glyceraldehyde 3-phosphate. Reaction R01067 (HR49_17790), as in step 1 of reaction sequence 1.
(9) D-Fructose 6-phosphate <=> alpha-D-Glucose 6-phosphate. Reaction R13199. No gene is listed for this step.
(10) alpha-D-Glucose 6-phosphate <=> beta-D-Glucose 6-phosphate. Reaction R02739. No gene is listed for this step.

## Reaction sequence 3 (genes listed for only part of it)
(1) D-Ribulose 5-phosphate + Formaldehyde <=> D-arabino-Hex-3-ulose 6-phosphate. Reaction R05338. No gene is listed for this step.
(2) D-arabino-Hex-3-ulose 6-phosphate <=> D-Fructose 6-phosphate. Reaction R05339. No gene is listed for this step.
(3) D-Fructose 6-phosphate => D-Fructose 1,6-bisphosphate. ATP + D-Fructose 6-phosphate <=> ADP + D-Fructose 1,6-bisphosphate (R00756, EC 2.7.1.11). Catalysed by 6-phosphofructokinase 1: HR49_06385.
(4) D-Fructose 1,6-bisphosphate <=> D-Glyceraldehyde 3-phosphate. D-Fructose 1,6-bisphosphate <=> Glycerone phosphate + D-Glyceraldehyde 3-phosphate (R01068, EC 4.1.2.13). Catalysed by fructose-bisphosphate aldolase, class II: HR49_21115.

## Further reactions
* D-Ribose 5-phosphate <=> 5-Phospho-alpha-D-ribose 1-diphosphate. ATP + D-Ribose 5-phosphate <=> AMP + 5-Phospho-alpha-D-ribose 1-diphosphate (R01049, EC 2.7.6.1). Catalysed by ribose-phosphate pyrophosphokinase: HR49_23510.
* D-Fructose 1,6-bisphosphate => D-Fructose 6-phosphate. D-Fructose 1,6-bisphosphate + H2O <=> D-Fructose 6-phosphate + Orthophosphate (R00762, EC 3.1.3.11). Catalysed by fructose-1,6-bisphosphatase II: glpX (HR49_21100).
* D-Gluconic acid => 6-Phospho-D-gluconate. ATP + D-Gluconic acid <=> ADP + 6-Phospho-D-gluconate (R01737, EC 2.7.1.12). Catalysed by gluconokinase: HR49_00360.
* D-Gluconic acid => 2-Keto-D-gluconic acid. D-Gluconic acid + FAD <=> 2-Keto-D-gluconic acid + FADH2 (R01741, EC 1.1.99.3). Catalysed by gluconate 2-dehydrogenase alpha chain: HR49_22955; gluconate 2-dehydrogenase gamma chain: HR49_22950.
* D-Ribose <=> D-Ribose 5-phosphate. ATP + D-Ribose <=> ADP + D-Ribose 5-phosphate (R01051, EC 2.7.1.15). Catalysed by ribokinase: HR49_13515, HR49_09600.
* alpha-D-Ribose 1-phosphate <=> D-Ribose 5-phosphate (R01057, EC 5.4.2.7). Catalysed by phosphopentomutase: HR49_17690.
* 2-Deoxy-D-ribose 1-phosphate <=> 2-Deoxy-D-ribose 5-phosphate (R02749, EC 5.4.2.7). Catalysed by phosphopentomutase: HR49_17690.
* 2-Deoxy-D-ribose 5-phosphate <=> D-Glyceraldehyde 3-phosphate. 2-Deoxy-D-ribose 5-phosphate <=> D-Glyceraldehyde 3-phosphate + Acetaldehyde (R01066, EC 4.1.2.4). Catalysed by deoxyribose-phosphate aldolase: HR49_04890, HR49_07900.
* Deoxyribose <=> 2-Deoxy-D-ribose 5-phosphate. 2-Deoxy-D-ribose 5-phosphate + ADP <=> Deoxyribose + ATP (R02750, EC 2.7.1.15). Catalysed by ribokinase: HR49_13515, HR49_09600.

Name of this pathway: Pentose phosphate pathway - Lysinibacillus fusiformis
KEGG pathway lfu00030
Class: Metabolism > Carbohydrate metabolism

The pentose phosphate pathway is a process of glucose turnover that produces NADPH as reducing equivalents and pentoses as essential parts of nucleotides. There are two different phases in the pathway. One is irreversible oxidative phase in which glucose-6P is converted to ribulose-5P by oxidative decarboxylation, and NADPH is generated. The other is reversible non-oxidative phase in which phosphorylated sugars are interconverted to generate xylulose-5P, ribulose-5P, and ribose-5P. Phosphoribosyl pyrophosphate (PRPP) formed from ribose-5P is an activated compound used in the biosynthesis of histidine and purine/pyrimidine nucleotides. This pathway map also shows the Entner-Doudoroff pathway where 6-P-gluconate is dehydrated and then cleaved into pyruvate and glyceraldehyde-3P.

## Modules complete in this genome
* PRPP biosynthesis, ribose-5P => PRPP (M00005)
* Pentose phosphate pathway, non-oxidative phase, fructose-6P => ribose-5P (M00007)
